A KEGG organism pathway
Organism: Lactobacillus acidophilus La-14 (Prokaryotes > Bacteria > Bacilli > Lactobacillus)
The steps and any description are KEGG's general ones. This genome's genes are matched to them by orthology.

[Reaction sequence 1 (genes listed for only part of it)]
1. CO2 + D-Ribulose 1,5-bisphosphate => 3-Phospho-D-glycerate. Reaction R00024. No gene is listed for this step.
2. 3-Phospho-D-glycerate => 3-Phospho-D-glyceroyl phosphate. ATP + 3-Phospho-D-glycerate <=> ADP + 3-Phospho-D-glyceroyl phosphate (R01512, EC 2.7.2.3). Catalysed by phosphoglycerate kinase: LA14_0726.
3. 3-Phospho-D-glyceroyl phosphate => D-Glyceraldehyde 3-phosphate. D-Glyceraldehyde 3-phosphate + Orthophosphate + NAD+ <=> 3-Phospho-D-glyceroyl phosphate + NADH + H+ (R01061, EC 1.2.1.12). Catalysed by glyceraldehyde 3-phosphate dehydrogenase (phosphorylating): LA14_0725.
4. D-Glyceraldehyde 3-phosphate <=> Glycerone phosphate (R01015, EC 5.3.1.1). Catalysed by triosephosphate isomerase (TIM): LA14_0728.
5. D-Glyceraldehyde 3-phosphate + Glycerone phosphate => D-Fructose 1,6-bisphosphate. D-Fructose 1,6-bisphosphate <=> Glycerone phosphate + D-Glyceraldehyde 3-phosphate (R01068, EC 4.1.2.13). Catalysed by fructose-bisphosphate aldolase, class II: LA14_1589.
6. D-Fructose 1,6-bisphosphate => D-Fructose 6-phosphate. Reaction R00762. No gene is listed for this step.
7. D-Fructose 6-phosphate + D-Glyceraldehyde 3-phosphate <=> D-Erythrose 4-phosphate + D-Xylulose 5-phosphate (R01067, EC 2.2.1.1). Catalysed by transketolase: LA14_1484, LA14_1485.
8. D-Erythrose 4-phosphate + Glycerone phosphate => Sedoheptulose 1,7-bisphosphate. Sedoheptulose 1,7-bisphosphate <=> Glycerone phosphate + D-Erythrose 4-phosphate (R01829, EC 4.1.2.13). Catalysed by fructose-bisphosphate aldolase, class II: LA14_1589.
9. From the product of step 7: D-Erythrose 4-phosphate + D-Fructose 6-phosphate => Sedoheptulose 7-phosphate + D-Glyceraldehyde 3-phosphate. Reaction R08575. No gene is listed for this step.
10. From the product of step 8: Sedoheptulose 1,7-bisphosphate => Sedoheptulose 7-phosphate. Reaction R01845. No gene is listed for this step.
11. Sedoheptulose 7-phosphate + D-Glyceraldehyde 3-phosphate <=> D-Ribose 5-phosphate + D-Xylulose 5-phosphate (R01641, EC 2.2.1.1). Catalysed by transketolase: LA14_1484, LA14_1485.
12. D-Ribose 5-phosphate <=> D-Ribulose 5-phosphate (R01056, EC 5.3.1.6). Catalysed by ribose 5-phosphate isomerase A: LA14_0617, LA14_1184.
13. From the product of step 11: D-Xylulose 5-phosphate => D-Ribulose 5-phosphate. D-Ribulose 5-phosphate <=> D-Xylulose 5-phosphate (R01529, EC 5.1.3.1). Catalysed by ribulose-phosphate 3-epimerase: LA14_1316.
14. D-Ribulose 5-phosphate => D-Ribulose 1,5-bisphosphate. Reaction R01523. No gene is listed for this step.

[Reaction sequence 2 (genes listed for only part of it)]
1. Phosphoenolpyruvate => Oxaloacetate. Orthophosphate + Oxaloacetate <=> H2O + Phosphoenolpyruvate + CO2 (R00345, EC 4.1.1.31). Catalysed by phosphoenolpyruvate carboxylase: LA14_1104.
2. Oxaloacetate <=> L-Aspartate. Reaction R00355. No gene is listed for this step.
3. L-Aspartate <=> Oxaloacetate. Reaction R00355. No gene is listed for this step.
4. Oxaloacetate => Phosphoenolpyruvate. ATP + Oxaloacetate <=> ADP + Phosphoenolpyruvate + CO2 (R00341, EC 4.1.1.49). Catalysed by phosphoenolpyruvate carboxykinase (ATP): LA14_0494.

The pathway described above: Carbon fixation in photosynthetic organisms - Lactobacillus acidophilus La-14
KEGG pathway lad00710
Class: Metabolism > Energy metabolism
